MapMan bin: Protein biosynthesis > aminoacyl-tRNA synthetase activities > threonine-tRNA ligase
Species: Lactuca sativa
Database: MapMan bin assignment (PLAZA 5.0)
Identifier: 17.2.19
Parent bin: Protein biosynthesis > aminoacyl-tRNA synthetase activities

Genes assigned to this bin (3):
- Lsat_1_v5_gn_4_126221
- Lsat_1_v5_gn_4_7120
- Lsat_1_v5_gn_5_123180
